# Breast cancer anti-estrogen resistance protein 1 (BCAR1 protein, BCAR1, UniProt Q29RQ6)

Organism: Bos taurus
Modifications: Phosphate on BCAR1

## Regulation
FAK, PYK2, CRK, PAXILLIN activates (+) Breast cancer anti-estrogen resistance protein 1